Fructose and mannose metabolism in Eggerthella lenta DSM 11863
Subsystem of AGORA2 Eggerthella lenta DSM 11863, a genome-scale metabolic model of Eggerthella lenta DSM 11863, version 2.01. It holds 7 reactions and 14 genes.

reaction | equation | compartment | EC | gene rule | PMID
ATP:erythritol 4-phosphotransferase | ATP + Erythritol ⇌ ADP + D-Erythritol 4-phosphate | cytosol | - | Eggerthella_lenta_DSM11863.CDS.2146_CDS or Eggerthella_lenta_DSM11863.CDS.2146 | -
D-Fructose 1-Phosphate D-Glyceraldehyde-3-Phosphate-Lyase | D-Fructose 1-phosphate ⇌ Dihydroxyacetone phosphate + D-Glyceraldehyde | cytosol | 4.1.2.13 | Eggerthella_lenta_DSM11863.CDS.2236_CDS or Eggerthella_lenta_DSM11863.CDS.2236 | -
Rhamnulose-1-phosphate aldolase | L-Rhamnulose 1-phosphate ⇌ Dihydroxyacetone phosphate + (S)-lactaldehyde | cytosol | 4.1.2.19 | Eggerthella_lenta_DSM11863.CDS.2620_CDS or Eggerthella_lenta_DSM11863.CDS.2620 | -
Fructose-2, 6-Bisphosphate 2-Phosphatase | beta-D-fructofuranose 2,6-bisphosphate(4-) + H2O → D-Fructose 6-phosphate + phosphate | cytosol | 3.1.3.46 | Eggerthella_lenta_DSM11863.CDS.3123 or Eggerthella_lenta_DSM11863.CDS.3123_CDS | -
sorbitol-6-phosphate dehydrogenase | NAD+ + D-Sorbitol 6-phosphate ⇌ D-Fructose 6-phosphate + H+ + NADH | cytosol | 1.1.1.140 | (Eggerthella_lenta_DSM11863.CDS.848 or Eggerthella_lenta_DSM11863.CDS.848_CDS) or (Eggerthella_lenta_DSM11863.CDS.848 or Eggerthella_lenta_DSM11863.CDS.848_CDS) | -
salicylaldehyde:NAD+ oxidoreductase | H2O + NAD+ + Salicylaldehyde ⇌ 2 H+ + NADH + Salicylic acid, o-Hydroxybenzoic acid | cytosol | - | Eggerthella_lenta_DSM11863.CDS.1428 or Eggerthella_lenta_DSM11863.CDS.1428_CDS | -
xylose isomerase | D-glucose ⇌ D-Fructose | cytosol | 5.3.1.5 | Eggerthella_lenta_DSM11863.CDS.3256_CDS or Eggerthella_lenta_DSM11863.CDS.3256 | -

Genes: Eggerthella_lenta_DSM11863.CDS.2146_CDS, Eggerthella_lenta_DSM11863.CDS.2146, Eggerthella_lenta_DSM11863.CDS.2236_CDS, Eggerthella_lenta_DSM11863.CDS.2236, Eggerthella_lenta_DSM11863.CDS.3123, Eggerthella_lenta_DSM11863.CDS.3123_CDS, Eggerthella_lenta_DSM11863.CDS.2620_CDS, Eggerthella_lenta_DSM11863.CDS.2620, Eggerthella_lenta_DSM11863.CDS.848, Eggerthella_lenta_DSM11863.CDS.848_CDS, Eggerthella_lenta_DSM11863.CDS.1428, Eggerthella_lenta_DSM11863.CDS.1428_CDS, Eggerthella_lenta_DSM11863.CDS.3256_CDS, Eggerthella_lenta_DSM11863.CDS.3256